Pathway: Pinene, camphor and geraniol degradation - Pseudomonas eucalypticola
KEGG pathway pez00907
Organism: Pseudomonas eucalypticola (Prokaryotes > Bacteria > other Gammaproteobacteria > Pseudomonas)
The steps and any description are KEGG's general ones. This genome's genes are matched to them by orthology.
Class: Metabolism > Metabolism of terpenoids and polyketides

Reactions
  3-Hydroxy-3-(4-methylpent-3-en-1-yl)glutaryl-CoA => 7-Methyl-3-oxo-6-octenoyl-CoA. 3-Hydroxy-3-(4-methylpent-3-en-1-yl)glutaryl-CoA <=> 7-Methyl-3-oxo-6-octenoyl-CoA + Acetate (R08090, EC 4.1.3.4). Catalysed by hydroxymethylglutaryl-CoA lyase: HWQ56_11005, HWQ56_17900.
  7-Methyl-3-oxo-6-octenoyl-CoA => 5-Methylhex-4-enoyl-CoA. 7-Methyl-3-oxo-6-octenoyl-CoA + CoA <=> 5-Methylhex-4-enoyl-CoA + Acetyl-CoA (R08091, EC 2.3.1.16). Catalysed by acetyl-CoA acyltransferase: fadA (HWQ56_10010), HWQ56_21510.
  (2E)-5-Methylhexa-2,4-dienoyl-CoA => 3-Hydroxy-5-methylhex-4-enoyl-CoA. (2E)-5-Methylhexa-2,4-dienoyl-CoA + H2O <=> 3-Hydroxy-5-methylhex-4-enoyl-CoA (R08093, EC 4.2.1.17). Catalysed by enoyl-CoA hydratase: HWQ56_15140, HWQ56_16635; 3-hydroxyacyl-CoA dehydrogenase / enoyl-CoA hydratase / 3-hydroxybutyryl-CoA epimerase / enoyl-CoA isomerase: fadB (HWQ56_10005).
  3-Hydroxy-5-methylhex-4-enoyl-CoA => 5-Methyl-3-oxo-4-hexenoyl-CoA. 3-Hydroxy-5-methylhex-4-enoyl-CoA + NAD+ <=> 5-Methyl-3-oxo-4-hexenoyl-CoA + NADH + H+ (R08094, EC 1.1.1.35). Catalysed by 3-hydroxyacyl-CoA dehydrogenase / enoyl-CoA hydratase / 3-hydroxybutyryl-CoA epimerase / enoyl-CoA isomerase: fadB.
  5-Methyl-3-oxo-4-hexenoyl-CoA => 3-Methylcrotonyl-CoA. 5-Methyl-3-oxo-4-hexenoyl-CoA + CoA <=> 3-Methylcrotonyl-CoA + Acetyl-CoA (R08095, EC 2.3.1.16). Catalysed by acetyl-CoA acyltransferase: fadA, HWQ56_21510.
  cis-2-Methyl-5-isopropylhexa-2,5-dienoyl-CoA => 3-Hydroxy-2,6-dimethyl-5-methylene-heptanoyl-CoA. cis-2-Methyl-5-isopropylhexa-2,5-dienoyl-CoA + H2O <=> 3-Hydroxy-2,6-dimethyl-5-methylene-heptanoyl-CoA (R06411, EC 4.2.1.17). Catalysed by enoyl-CoA hydratase: HWQ56_15140, HWQ56_16635; 3-hydroxyacyl-CoA dehydrogenase / enoyl-CoA hydratase / 3-hydroxybutyryl-CoA epimerase / enoyl-CoA isomerase: fadB.
  trans-2-Methyl-5-isopropylhexa-2,5-dienoyl-CoA => 3-Hydroxy-2,6-dimethyl-5-methylene-heptanoyl-CoA. trans-2-Methyl-5-isopropylhexa-2,5-dienoyl-CoA + H2O <=> 3-Hydroxy-2,6-dimethyl-5-methylene-heptanoyl-CoA (R06412, EC 4.2.1.17). Catalysed by enoyl-CoA hydratase: HWQ56_15140, HWQ56_16635; 3-hydroxyacyl-CoA dehydrogenase / enoyl-CoA hydratase / 3-hydroxybutyryl-CoA epimerase / enoyl-CoA isomerase: fadB.
